Exchange and demand reactions in Thermoanaerobacter italicus Ab9
Subsystem of EMBL GEMs Thermoanaerobacter italicus Ab9, a genome-scale metabolic model of Thermoanaerobacter italicus Ab9. It holds 150 reactions.

Boundary reactions, extracellular space, both ways: (S)-Propane-1,2-diol; D-Glucose; H2O; H+; 2 Hydroxymethyl phenol; L-Leucine; 3'-AMP; 3'-cmp; 3'-GMP; 3-Methylbutanoic acid; L-alanine-D-glutamate-meso-2,6-diaminoheptanedioate; 3'-UMP; 4-Aminobenzoate; L-Alanine; Chloride; L-alanine-D-glutamate-meso-2,6-diaminoheptanedioate-D-alanine; Dextrin; L-Arabinose; 4-Aminobutanoate; Acetaldehyde; N-Acetyl-D-glucosamine; Acetate; Choline; Phosphate; Riboflavin; Ammonium; Adenine; D-Alanyl-D-alanine; D-Alanine; Glycine; L-Serine; L-Threonine; L-Arginine; Cys-Gly; Maltose; Amylose (n=300 repeat units, alpha-1,4-glc); N-Acetyl-D-glucosamine(anhydrous)N-Acetylmuramic acid; D Arabinose; Fe3+; Arbutin; L-Lysine; L-Phenylalanine; Potassium; L-Proline; Beta-Alanine; Cellobiose; Methanol; Alpha Methyl D glucoside; Beta Methylglucoside; Butyrate (n-C4:0); Benzoate; Calcium; 1,5-Diaminopentane; Cellulose (n=6 repeating units); Cellulose (n=4 repeating units); Citrate; Magnesium; Mn2+; Co2+; Zinc; Succinate; Formate; CO2; L-Carnitine; Cytosine; Cu2+; O2; L-Glutamate; Dihydroxyacetone; Dimethyl sulfide; Dimethyl sulfoxide; D-Serine; Ethanol; H2; Fe2+; Enterochelin; Fe-enterobactin; D-Fructose; Glycerophosphoglycerol; Galactitol; D-Gluconate; D-Glucuronate; Beta-1,3/1,4-glucan (Barley, n=6, Glc beta1->3,4 Glc); Beta-1,3/1,4-glucan (Barley, n=4, Glc beta1->3,4 Glc); Glycerol 3-phosphate; Glycine betaine; Glycolate; Glycogen (n=1500 repeat units) (glc alpha 1,4/6 glc); Glycogen; Glycerol; Guanine; Hydrogen sulfide; L-Histidine; 4-Hydroxyphenylacetate; Hydroquinone; Hypoxanthine; L-Idonate; L-Isoleucine; Lactose; Laminaribiose; Maltoheptaose; D-Mannose; Mannobiose (beta-1,4); 2(alpha-D-Mannosyl)-D-glycerate; Mannotriose (beta-1,4); Mannotetraose; Two linked disacharide pentapeptide murein units (uncrosslinked, middle of chain); Two disacharide linked murein units, pentapeptide crosslinked tetrapeptide (A2pm->D-ala) (middle of chain); Two disacharide linked murein units, pentapeptide corsslinked tripeptide (A2pm->A2pm) (middle of chain); Three linked disacharide pentapeptide murein units (uncrosslinked, middle of chain); Three disacharide linked murein units (pentapeptide crosslinked tetrapeptide (A2pm->D-ala) tetrapeptide corsslinked tetrapeptide (A2pm->D-ala)) (middle of chain); Two disacharide linked murein units, tetrapeptide corsslinked tetrapeptide (A2pm->D-ala) (middle of chain); Three disacharide linked murein units (tetrapeptide crosslinked tetrapeptide (A2pm->D-ala) & tetrapeptide corsslinked tetrapeptide (A2pm->D-ala)) (middle of chain); Two linked disacharide pentapeptide and tetrapeptide murein units (uncrosslinked, middle of chain); Two linked disacharide tetrapeptide murein units (uncrosslinked, middle of chain); Two linked disacharide tetrapeptide and tripeptide murein units (uncrosslinked, middle of chain); Two linked disacharide pentapeptide and tripeptide murein units (uncrosslinked, middle of chain); Melibiose; L-Methionine; D-Mannitol; Undecaprenyl-diphospho-N-acetylmuramoyl-(N-acetylglucosamine)-L-ala-D-glu-meso-2,6-diaminopimeloyl-D-ala-D-ala; Undecaprenyl diphosphate; Nicotinate; Nitrite; Nitrate; Undecaprenyl diphosphate galactose-rhamnose-mannose-abequose-acetyl; Phenylacetic acid; Propionate (n-C3:0); Pyruvate; Sulfate; L-Tryptophan; L-Tyrosine; L-Valine; Raffinose; Spermidine; Urea; Salicin; Sulfur; L-tartrate; Toluene; Undecaprenyl phosphate; Uracil; Xylan (12 backbone units, 3 glcur side chain); Xylan (4 backbone units, 1 glcur side chain); Xylan (8 backbone units, 2 glcur side chain); Xylotriose; D-Xylose; Xylobiose.

Boundary reactions, cytosol, leaves the system: 4-Hydroxy-benzyl alcohol; Siroheme.